MapMan bin: Cellular respiration > oxidative phosphorylation > cytochrome c reductase complex > component cytochrome c1
Species: Oryza sativa Kitaake
Database: MapMan bin assignment (PLAZA 5.0)
Identifier: 2.4.3.2
Parent bin: Cellular respiration > oxidative phosphorylation > cytochrome c reductase complex

Genes assigned to this bin (2):
- OsKitaake05g105200
- OsKitaake01g462600
